Pyrimidine biosynthesis in Leptogranulimonas caecicola TOC12

Genome GCF_023168405.1 (Actinomycetota); 8 of 10 orthologous groups present.

- PyrB, Asparta (COG0540; Hte carbamoyltransferase, catalytic subunit): OR601_RS03955 (WP_136012819.1, 310 aa)
- AllB, Dihydroorotase (COG0044; EC 3.5.2.3): OR601_RS03960 (WP_265592280.1, 430 aa)
- PyrD, Dihydroorotate dehydrogenase (COG0167; EC 1.3.5.2): OR601_RS03970 (WP_265592281.1, 307 aa)
- PyrE, Orotate phosphoribosyltransferase (COG0461; EC 2.4.2.10): OR601_RS03980 (WP_136012814.1, 200 aa)
- PyrF, Orotidine-5'-phosphate decarboxylase (COG0284; EC 4.1.1.23): OR601_RS03975 (WP_265592282.1, 240 aa)
- Adk, Adenylate kinase (COG0563; EC 2.7.4.3): OR601_RS02485 (WP_265592084.1, 208 aa)
- PyrH, Uridylate kinase (COG0528; EC 2.7.4.22): OR601_RS05050 (WP_265591234.1, 252 aa)
- PyrG, CTP synthase (UTP-ammonia lyase) (COG0504; EC 6.3.4.2): OR601_RS05635 (WP_136013123.1, 553 aa)
Not found in this genome: PyrC (COG0418), Ndk (COG0105)
